Organism: Rattus norvegicus (translated from human by orthology)

Regulation collected from pathway and interaction resources:
Sp1 (Transcription factor Sp1) induces transcription of [this gene product] [HTRI, HTRIdb, DoRothEA confidence D; PMID 16354592]

Target: Upk1b
Identifier: A0A0H2UHB6